Organism: Chryseobacterium potabilaquae. Proteins placed by automatic annotation (unreviewed entries).

Member: phosphatidylglycerol--prolipoprotein diacylglyceryl transferase (EC 2.5.1.145). Genes: lgt (CHRY9293_00772, A0A6N4X7Y3)
  L-cysteinyl-[prolipoprotein] + a 1,2-diacyl-sn-glycero-3-phospho-(1'-sn-glycerol) = an S-1,2-diacyl-sn-glyceryl-L-cysteinyl-[prolipoprotein] + sn-glycerol 1-phosphate + H(+) [RHEA:56712]

Pathway: lipoprotein biosynthesis (diacylglyceryl transfer) (protein modification) in Chryseobacterium potabilaquae.
